LPS core biosynthesis in Chitinophaga jiangningensis

Class: Bacterial outer membrane biogenesis. Proteins placed by automatic annotation (unreviewed entries).

Member: lipid IVA 3-deoxy-D-manno-octulosonic acid transferase (EC 2.4.99.12). Genes: SAMN05444266_106110 (A0A1M7FEA4)
  lipid IVA (E. coli) + CMP-3-deoxy-beta-D-manno-octulosonate = alpha-Kdo-(2->6)-lipid IVA (E. coli) + CMP + H(+) [RHEA:28066]
